Carbohydrate-active enzymes of one genome, by CAZy family (locus or protein name [GenBank protein]).
Glycoside Hydrolases (GH) in 9 proteins; GlycosylTransferases (GT) in 8 proteins; Carbohydrate Esterases (CE) in 1 proteins; Carbohydrate-Binding Modules (CBM) in 3 proteins

GH3 (2): ACTWLE_00002 (BglX) [CAP3151599.1]; ACTWLE_00623 (BglX) [CAP3183259.1]
GH23 (1): ACTWLE_00257 (MltE) [CAP3161501.1]
GH63 (1): ACTWLE_00374 (TreA) [CAP3168909.1]
GH77 (1): ACTWLE_00161 [CAP3156165.1]
GH170 (1): ACTWLE_00867 [CAP3197955.1]
GHnc (3): ACTWLE_00715 (MltG) [CAP3188515.1]; ACTWLE_00527 [CAP3177168.1]; ACTWLE_00741 (RlpA) [CAP3190117.1]
GT2 (2): ACTWLE_00189 (LapB) [CAP3157560.1]; ACTWLE_00571 (WcaA) [CAP3180233.1]
GT4 (1): ACTWLE_00451 (RfaB) [CAP3173079.1]
GT28 (1): ACTWLE_00773 (MurG) [CAP3192432.1]
GT51 (1): ACTWLE_00738 (MrcA) [CAP3189925.1]
GT119 (2): ACTWLE_00300 (FtsW) [CAP3164161.1]; ACTWLE_00725 (RodA) [CAP3189035.1]
GTnc (1): ACTWLE_00670 [CAP3185916.1]
CE9 (1): ACTWLE_00146 (NagA) [CAP3155461.1]
CBM50 (1): ACTWLE_00768 (NlpD) [CAP3192181.1]
CBM50+CBM50 (1): ACTWLE_00260 (LysM) [CAP3161633.1]
CBM50+CBM50+CBM50+CBM50+CBM50 (1): ACTWLE_00629 (LysM) [CAP3183645.1]

This is Borreliella burgdorferi MC105.